EMBL GEMs Nocardia uniformis NBRC 13702: Purine and Pyrimidine Biosynthesis
Organism: Nocardia uniformis NBRC 13702
21 reactions and 27 genes.
The model file names no subsystems; reactions are grouped by the subsystem or pathway that their identifiers have in BiGG, VMH, KEGG or MetaCyc, so a group may be only a fragment of its pathway.

1. Adenylosuccinate synthase, EC 6.3.4.4
   L-Aspartate + GTP + IMP → N6-(1,2-Dicarboxyethyl)-AMP + GDP + 2 H+ + Phosphate  (cytosol)
   Genes: WP_067521625.1 or WP_067528610.1

2. Adenylsuccinate lyase, EC 4.3.2.2
   N6-(1,2-Dicarboxyethyl)-AMP ⇌ AMP + Fumarate  (cytosol)
   Genes: WP_067519903.1

3. Adenylosuccinate lyase, EC 4.3.2.2
   (S)-2-[5-Amino-1-(5-phospho-D-ribosyl)imidazole-4-carboxamido]succinate ⇌ 5-Amino-1-(5-Phospho-D-ribosyl)imidazole-4-carboxamide + Fumarate  (cytosol)
   Genes: WP_067519903.1

4. Phosphoribosylaminoimidazolecarboxamide formyltransferase, EC 2.1.2.3
   10-Formyltetrahydrofolate + 5-Amino-1-(5-Phospho-D-ribosyl)imidazole-4-carboxamide ⇌ 5-Formamido-1-(5-phospho-D-ribosyl)imidazole-4-carboxamide + 5,6,7,8-Tetrahydrofolate  (cytosol)
   Genes: WP_067518423.1

5. IMP cyclohydrolase, EC 3.5.4.10
   H2O + IMP ⇌ 5-Formamido-1-(5-phospho-D-ribosyl)imidazole-4-carboxamide  (cytosol)
   Genes: WP_067518423.1

6. Phosphoribosylglycinamide formyltransferase, EC 2.1.2.2
   10-Formyltetrahydrofolate + N1-(5-Phospho-D-ribosyl)glycinamide ⇌ N2-Formyl-N1-(5-phospho-D-ribosyl)glycinamide + H+ + 5,6,7,8-Tetrahydrofolate  (cytosol)
   Genes: WP_067518280.1

7. Phosphoribosylformylglycinamidine synthase, EC 6.3.5.3
   ATP + N2-Formyl-N1-(5-phospho-D-ribosyl)glycinamide + L-Glutamine + H2O → ADP + 2-(Formamido)-N1-(5-phospho-D-ribosyl)acetamidine + L-Glutamate + H+ + Phosphate  (cytosol)
   Genes: WP_067519858.1 and WP_067519885.1

8. Phosphoribosylaminoimidazole synthase, EC 6.3.3.1
   ATP + 2-(Formamido)-N1-(5-phospho-D-ribosyl)acetamidine → ADP + 5-amino-1-(5-phospho-D-ribosyl)imidazole + 2 H+ + Phosphate  (cytosol)
   Genes: WP_067519849.1

9. Aspartate carbamoyltransferase, EC 2.1.3.2
   L-Aspartate + Carbamoyl phosphate → N-Carbamoyl-L-aspartate + H+ + Phosphate  (cytosol)
   Genes: WP_067521640.1

10. Dihydroorotase, EC 3.5.2.3
   (S)-Dihydroorotate + H2O ⇌ N-Carbamoyl-L-aspartate + H+  (cytosol)
   Genes: WP_067518877.1 or WP_067521642.1

11. CTP synthase (glutamine), EC 6.3.4.2
   ATP + L-Glutamine + H2O + UTP → ADP + CTP + L-Glutamate + 2 H+ + Phosphate  (cytosol)
   Genes: WP_067526800.1

12. Dihydoorotic acid dehydrogenase (quinone8)
   (S)-Dihydroorotate + Ubiquinone-8 → Orotate + Ubiquinol-8  (cytosol)
   Genes: WP_067526966.1

13. Orotate phosphoribosyltransferase, EC 2.4.2.10
   Orotidine 5'-phosphate + Diphosphate ⇌ Orotate + 5-Phospho-alpha-D-ribose 1-diphosphate  (cytosol)
   Genes: WP_067528569.1

14. Glutamine phosphoribosyldiphosphate amidotransferase, EC 2.4.2.14
   L-Glutamine + H2O + 5-Phospho-alpha-D-ribose 1-diphosphate → L-Glutamate + Diphosphate + 5-Phospho-beta-D-ribosylamine  (cytosol)
   Genes: WP_067518526.1 or WP_067519853.1

15. Phosphoribosylglycinamide synthase, EC 6.3.4.13
   ATP + Glycine + 5-Phospho-beta-D-ribosylamine ⇌ ADP + N1-(5-Phospho-D-ribosyl)glycinamide + H+ + Phosphate  (cytosol)
   Genes: WP_067519921.1

16. Dihydroorotic acid (menaquinone-8)
   (S)-Dihydroorotate + Menaquinone 8 → Menaquinol 8 + Orotate  (cytosol)
   Genes: WP_067526966.1

17. IMP dehydrogenase, EC 1.1.1.205
   H2O + IMP + NAD+ → H+ + NADH + Xanthosine 5'-phosphate  (cytosol)
   Genes: WP_067517782.1 or WP_067523379.1 or WP_067525382.1 or (WP_067527236.1 and WP_067527255.1 and WP_067529089.1)

18. GMP synthase, EC 6.3.5.2
   ATP + Ammonium + Xanthosine 5'-phosphate → AMP + GMP + 2 H+ + Diphosphate  (cytosol)
   Genes: WP_067518923.1

19. GMP synthase, EC 6.3.5.2
   ATP + L-Glutamine + H2O + Xanthosine 5'-phosphate → AMP + L-Glutamate + GMP + 2 H+ + Diphosphate  (cytosol)
   Genes: WP_067518923.1 or WP_067527238.1

20. Orotidine-5'-phosphate decarboxylase, EC 4.1.1.23
   H+ + Orotidine 5'-phosphate → CO2 + UMP  (cytosol)
   Genes: WP_067521649.1

21. Phosphoribosylaminoimidazolesuccinocarboxamide synthase, EC 6.3.2.6
   5-amino-1-(5-phospho-D-ribosyl)imidazole-4-carboxylate + L-Aspartate + ATP → (S)-2-[5-Amino-1-(5-phospho-D-ribosyl)imidazole-4-carboxamido]succinate + ADP + H+ + Phosphate  (cytosol)
   Genes: WP_067523749.1